7,8-dihydroneopterin triphosphate biosynthesis in Vespula pensylvanica

Class: Cofactor biosynthesis. Proteins placed by automatic annotation (unreviewed entries).

Sub-pathway: 7,8-dihydroneopterin triphosphate from GTP
Step 1 of 1: GTP cyclohydrolase I (EC 3.5.4.16). Genes: H0235_004080 (A0A834PCQ2)
  GTP + H2O = 7,8-dihydroneopterin 3'-triphosphate + formate + H(+) [RHEA:17473]
